Organism: Pseudomonas lini. Proteins placed by automatic annotation (unreviewed entries).

Sub-pathway: 7,8-dihydroneopterin triphosphate from GTP
Step 1 of 1: GTP cyclohydrolase I (EC 3.5.4.16). Genes: folE2 (SAMN04490191_1061, A0A0J6H412), folE (SAMN04490191_5335, A0A0J6HJM0), folE (SAMN04490191_0092, A0A0J6K1S9)
  GTP + H2O = 7,8-dihydroneopterin 3'-triphosphate + formate + H(+) [RHEA:17473]

Pathway: 7,8-dihydroneopterin triphosphate biosynthesis (cofactor biosynthesis) in Pseudomonas lini.
